Glycerol degradation via glycerol kinase pathway in Actinomadura madurae

Class: Polyol metabolism. Proteins placed by automatic annotation (unreviewed entries).

Sub-pathway: sn-glycerol 3-phosphate from glycerol
Step 1 of 1: glycerol kinase (EC 2.7.1.30). Genes: glpK (SAMN04489713_106282, A0A1I5HLP2), glpK (SAMN04489713_11639, A0A1I5S5C4), glpK (SAMN04489713_11642, A0A1I5S5P8)
  glycerol + ATP = sn-glycerol 3-phosphate + ADP + H(+) [RHEA:21644]
